Organism: Rattus norvegicus (translated from human by orthology)

Regulation collected from pathway and interaction resources:
- A0A0G2JSI8 regulates transcription of [this gene product] [HTRIdb; PMID 20610535]

Target: Tas2r40
Identifier: Q67ET2
Protein name: Taste receptor type 2 member 40